Fructose and mannose metabolism in Clostridium lavalense NLAE zl G277
Subsystem of AGORA2 Clostridium lavalense NLAE zl G277, a genome-scale metabolic model of Clostridium lavalense NLAE zl G277, version 2.01. It holds 9 reactions and 20 genes.

1. D-Fructose 1-Phosphate D-Glyceraldehyde-3-Phosphate-Lyase (FBA2), EC 4.1.2.13
   D-Fructose 1-phosphate ⇌ Dihydroxyacetone phosphate + D-Glyceraldehyde  (cytosol)
   Genes: BMY83_RS06110 or BMY83_RS06375 or BMY83_RS08380 or BMY83_RS23090 or BMY83_RS08535 or BMY83_RS12300

2. L-fucose isomerase (FCI), EC 5.3.1.25
   L-fucose ⇌ L-fuculose  (cytosol)
   Genes: BMY83_RS14335

3. L-fuculokinase (FCLK), EC 2.7.1.51
   ATP + L-fuculose → ADP + L-Fuculose 1-phosphate + H+  (cytosol)
   Genes: BMY83_RS14340

4. GDP-D-Mannose Dehydratase (GMAND), EC 4.2.1.47
   GDP-alpha-D-mannose(2-) → GDP-4-dehydro-6-deoxy-alpha-D-mannose(2-) + H2O  (cytosol)
   Genes: BMY83_RS16520

5. GDP-L-Fucose Synthase (GFUCS), EC 1.1.1.271
   GDP-4-dehydro-6-deoxy-alpha-D-mannose(2-) + H+ + NADPH → GDP-L-fucose(2-) + NADP+  (cytosol)
   Genes: BMY83_RS16545

6. Hexokinase (D-Mannose:ATP) (HEX4), EC 2.7.1.1, 2.7.1.7
   ATP + D-Mannose → ADP + H+ + D-Mannose 6-phosphate  (cytosol)

7. Mannose-6-Phosphate Isomerase (MAN6PI), EC 5.3.1.8
   D-Mannose 6-phosphate ⇌ D-Fructose 6-phosphate  (cytosol)
   Genes: (BMY83_RS22950 or BMY83_RS22765 or BMY83_RS22755) or BMY83_RS18835

8. D-Sorbitol Dehydrogenase (D-Fructose Producing) (SBTD_D2), EC 1.1.1.14, 1.1.1.15
   NAD+ + D-glucitol → D-Fructose + H+ + NADH  (cytosol)
   Genes: BMY83_RS28160 or BMY83_RS08160 or BMY83_RS08605 or BMY83_RS24940

9. Hexokinase (D-Fructose:ATP) (HEX7), EC 2.7.1.1, 2.7.1.4
   ATP + D-Fructose → ADP + D-Fructose 6-phosphate + H+  (cytosol)
   Genes: BMY83_RS15525 or BMY83_RS02755